A KEGG organism pathway
Organism: Myxococcus sp. MxC21-1 (Prokaryotes > Bacteria > Myxococcota > Myxococcus)
The steps and any description are KEGG's general ones. This genome's genes are matched to them by orthology.

Reaction sequence 1
1. D-Glucose 1-phosphate => dTDP-glucose. dTTP + D-Glucose 1-phosphate <=> Diphosphate + dTDP-glucose (R02328, EC 2.7.7.24). Catalysed by glucose-1-phosphate thymidylyltransferase: rfbA (QEG98_24910).
2. dTDP-glucose => dTDP-4-oxo-6-deoxy-D-glucose. dTDP-glucose <=> dTDP-4-oxo-6-deoxy-D-glucose + H2O (R06513, EC 4.2.1.46). Catalysed by dTDP-glucose 4,6-dehydratase: QEG98_18795, rfbB (QEG98_24920).
3. dTDP-4-oxo-6-deoxy-D-glucose <=> dTDP-4-dehydro-beta-L-rhamnose (R06514, EC 5.1.3.13). Catalysed by dTDP-4-dehydrorhamnose 3,5-epimerase: rfbC (QEG98_24905).
4. dTDP-4-dehydro-beta-L-rhamnose => dTDP-L-rhamnose. dTDP-L-rhamnose + NADP+ <=> dTDP-4-dehydro-beta-L-rhamnose + NADPH + H+ (R02777, EC 1.1.1.133). Catalysed by dTDP-4-dehydrorhamnose reductase: QEG98_24915.

Further reactions
* dTDP-6-deoxy-beta-L-talose <=> dTDP-L-rhamnose (R10279, EC 5.1.3.25). Catalysed by dTDP-L-rhamnose 4-epimerase: QEG98_09270.

Name of this pathway: Polyketide sugar unit biosynthesis - Myxococcus sp. MxC21-1
KEGG pathway myx00523
Class: Metabolism > Metabolism of terpenoids and polyketides

Modules complete in this genome
* dTDP-L-Rha biosynthesis, Glc-1P => dTDP-L-Rha (M00793)
